Propanoate degradation in Shewanella baltica OS155

Class: Organic acid metabolism. Proteins placed by automatic annotation (unreviewed entries).

Member: aconitate hydratase (EC 4.2.1.3); 2-methylisocitrate dehydratase (EC 4.2.1.99). Genes: Sbal_3905 (A3D9G2)
  citrate = D-threo-isocitrate [RHEA:10336]
  (2S,3R)-3-hydroxybutane-1,2,3-tricarboxylate = 2-methyl-cis-aconitate + H2O [RHEA:17941]
Member: methylisocitrate lyase (EC 4.1.3.30). Genes: prpB (Sbal_4047, A3D9V0)
  (2S,3R)-3-hydroxybutane-1,2,3-tricarboxylate = pyruvate + succinate [RHEA:16809]
